Francisella adeliensis FSC1325
==============================

Carbohydrate-active enzymes of this genome, by CAZy family (locus or protein name [GenBank protein]).
Taxonomy ID: 2007306
Lineage: cellular organisms; Bacteria; Pseudomonadati; Pseudomonadota; Gammaproteobacteria; Thiotrichales; Francisellaceae; Francisella
Glycoside Hydrolases (GH) in 21 proteins; GlycosylTransferases (GT) in 24 proteins; Carbohydrate Esterases (CE) in 2 proteins; Auxiliary Activitys (AA) in 1 proteins; Carbohydrate-Binding Modules (CBM) in 9 proteins

GH3
  FZC43_04925 [QIW12031.1]
  FZC43_07225 [QIW12448.1]
GH18
  FZC43_08170 [QIW12618.1]
  FZC43_06110 [QIW12248.1]
GH18+CBM5+CBM5+CBM5
  FZC43_02605 [QIW12935.1]
GH18+CBM73
  FZC43_09685 [QIW12893.1]
GH23
  FZC43_07220 [QIW12447.1]
GH31
  FZC43_02135 [QIW11514.1]
GH32
  FZC43_06040 [QIW12239.1]
GH37
  FZC43_00840 [QIW11276.1]
GH42
  FZC43_02345 [QIW11551.1]
GH73
  FZC43_04860 [QIW12018.1]
GH77
  FZC43_05035 (MalQ) [QIW12053.1]
GH102
  FZC43_04085 [QIW11873.1]
GHnc
  FZC43_06250 [QIW12272.1]
  FZC43_05655 [QIW12168.1]
GT2
  FZC43_03125 [QIW11696.1]
  FZC43_01765 [QIW11451.1]
  FZC43_03305 [QIW11730.1]
  FZC43_02800 [QIW11635.1]
  FZC43_04435 [QIW11937.1]
  FZC43_04445 [QIW11938.1]
  FZC43_02785 [QIW12937.1]
  FZC43_02780 [QIW11632.1]
  FZC43_02765 [QIW11629.1]
  FZC43_02215 [QIW11530.1]
  FZC43_04415 [QIW11934.1]
GT4
  FZC43_02795 [QIW11634.1]
  FZC43_04430 [QIW11936.1]
  FZC43_02790 [QIW11633.1]
  FZC43_03435 [QIW11754.1]
GT5
  FZC43_05025 (GlgA) [QIW12051.1]
GT8
  FZC43_02005 (fragment) [QIW11491.1]
GT19
  FZC43_08395 (LpxB) [QIW12658.1]
GT28
  FZC43_06830 (MurG) [QIW12382.1]
GT30
  FZC43_08360 [QIW12652.1]
GT35
  FZC43_05030 [QIW12052.1]
GT119
  FZC43_07485 (FtsW) [QIW12498.1]
GTnc
  FZC43_02730 (PseG) [QIW11622.1]
  FZC43_03420 [QIW11751.1]
CE9
  FZC43_04625 (NagA) [QIW11973.1]
CE11
  FZC43_00940 (fragment) [QIW11295.1]
AA10+CBM5
  FZC43_06815 [QIW12380.1]
CBM48+GH13
  FZC43_05010 (GlgB) [QIW12048.1]
  FZC43_05005 (PulA) [QIW12047.1]
CBM73+CBM5+GH18
  FZC43_00850 [QIW11278.1]
CBM73+GH18
  FZC43_07780 [QIW12555.1]
CBM73+GH19
  FZC43_07020 [QIW12411.1]